Organism: Theobroma cacao

Inferred computationally, by protein orthology, from the curated rice pathway; names of forms and residue numbers follow that pathway's proteins.

Steps (the source gives no order):

Reaction 1: Formation of L-Gln from L-Glu in cytosol
Inputs: NH3 + ATP + L-Glu
Outputs: ADP + L-Gln + Pi
Takes place in: cytosol
Catalyst: glutamate-ammonia ligase, glutamine synthetase activity (EC 6.3.1.2)
Where:
  L-Glu = L-glutamate(1-)
  L-Gln = L-glutamine zwitterion
  glutamate-ammonia ligase = any of TCM_012973, Homologues of glutamate-ammonia ligase
  Homologues of glutamate-ammonia ligase = any of TCM_017447, TCM_007743
Leads on, in another pathway, to: L-glutamine+2-oxaloglutarate+ 2 reduced ferredoxins->2 L-glutamate+2 oxidized ferredoxins; glutamate synthesis (NADH dependent) plastidic

Reaction 2: nitrate reductase (NADH)
Inputs: H+ + NADH + NO3-
Outputs: H2O + NAD+ + Nitrite
Takes place in: cytosol
Catalyst: TCM_035019, nitrate reductase (NADH) activity (EC 1.7.1.1)
Where:
  NO3- = nitrate

Participating genes (4): TCM_007743, TCM_012973, TCM_017447, TCM_035019

These steps make up the pathway: Nitrate assimilation
Plant Reactome R-TCA-1119291; GO: nitrate assimilation (GO:0042128)

Part of: Inorganic nutrients metabolism